A KEGG organism pathway
Organism: Kitasatospora dryopteridis KL5 (Prokaryotes > Bacteria > Actinomycetota > Kitasatosporales)
Genes are placed on KEGG's reference pathway by orthology. The organism may not use every step.
Only part of this genome's gene assignments is listed here.

Genes:
  ACQ614_13440: Mov34/MPN/PAD-1 family protein [K21140; EC 3.13.1.6]

The pathway described above: Sulfur relay system - Kitasatospora dryopteridis KL5
KEGG pathway kdr04122
Class: Genetic Information Processing > Folding, sorting and degradation
